# Mapk3
Organism: Mus musculus (translated from human by orthology)
Evidence: text mining, prediction, high-throughput screens or automatic expansion of pathway diagrams; not curated as such by hand
Identifier: Q63844
Protein name: Mitogen-activated protein kinase 3

Text-mined or predicted regulation:
Cdh1 acts on Mapk3 [NCI-PID; PMID 11432864, 12110689, 15509650, 21493899, 22569333]
Sdc4 (Syndecan-4) acts on Mapk3 [NCI-PID; PMID 11432864, 12110689, 15509650, 21493899, 22569333]
Csnk2a2 (Casein kinase II subunit alpha') acts on Mapk3 [NetworKIN; PMID 17570479]
Hras (GTPase HRas) acts on Mapk3 [BEL-Large-Corpus; PMID 17922028]
Ins1 (Insulin-1) acts on Mapk3 [REACH; PMID 22328777]
Ins2 (Insulin-2) acts on Mapk3 [REACH; PMID 22328777]
Prrt2 (Proline-rich transmembrane protein 2) acts on Mapk3 [NCI-PID; PMID 11532940]
Rassf1 acts on Mapk3 [BEL-Large-Corpus; PMID 19223555]
Tp53 (Cellular tumor antigen p53) induces transcription of Mapk3 [ExTRI; PMID 16050810, 21187340]
Ets1 (Protein C-ets-1) regulates transcription of Mapk3 [FANTOM4, DoRothEA confidence D; PMID 16050810]
Fosl1 (Fos-related antigen 1) regulates transcription of Mapk3 [FANTOM4, DoRothEA confidence D; PMID 16050810]
Gfi1 induces transcription of Mapk3 [GEREDB; PMID 11896586]
Junb (Transcription factor JunB) regulates transcription of Mapk3 [FANTOM4, DoRothEA confidence D; PMID 16050810]
Nfatc1 induces transcription of Mapk3 [GEREDB; PMID 19661463]
Sp1 regulates transcription of Mapk3 [FANTOM4, DoRothEA confidence D; PMID 16050810]
Transcription factors without a cited paper, each regulates transcription of Mapk3: Cebpa [ARACNe-GTEx, HOCOMOCO, PAZAR, DoRothEA confidence B]; Ctcf, Foxa1, Hnf4a, Runx1, Stat1, Tfap2c [PAZAR, DoRothEA confidence D]; Egr1 [HOCOMOCO, PAZAR, DoRothEA confidence C]; Elk1 [RegNetwork, TRED, DoRothEA confidence D]; Esr2, Nfkb1 [ReMap, DoRothEA confidence D]; Mitf [HOCOMOCO, JASPAR, PAZAR, DoRothEA confidence C]
Phosphorylation at Thr81 by Map2k1 [PhosphoNetworks]; Map2k2 [PhosphoNetworks]
Phosphorylation at Thr203 by Dusp6 [NCI-PID, Reactome; PMID 11432864, 12110689, 14690430, 15509650, 17322878, 21493899, 22569333, 8626780, 8910287, 9596579]; Iqgap1 [NCI-PID; PMID 11319218, 1330321, 16135787, 17563371, 7992057, 8226933, 8248196]; Sdc4 [NCI-PID; PMID 11432864, 12110689, 15509650, 21493899, 22569333]; Cdh1 [NCI-PID; PMID 11432864, 12110689, 15509650, 21493899, 22569333]; Prkca [NCI-PID; PMID 11704645, 12598525, 8903320, 9160888]; Egf [BEL-Large-Corpus; PMID 15531749, 16024629, 17081983]; Pld2 [NCI-PID; PMID 12824293, 12890486, 16049136]; Arf6 [NCI-PID; PMID 15210957, 16452216, 17363898]; Rhoa [NCI-PID; PMID 10617617, 12810709, 9854026]; Tnfsf10 [BEL-Large-Corpus, NCI-PID; PMID 11278665, 12668516, 14715858]; Hgf [BEL-Large-Corpus; PMID 16397249, 17667909]; Fgf2 [NCI-PID; PMID 12750158, 9490736]; Prkcb [NCI-PID; PMID 10327068, 8903320]; F11r [NCI-PID; PMID 12750158, 9490736]; Stat1 [NCI-PID; PMID 10995751, 12048245]; Raf1 [NCI-PID; PMID 18319301, 19435802]; Fgf15 [Sparser; PMID 28508871]; Prrt2 [NCI-PID; PMID 11532940]; Prkcq [NCI-PID; PMID 16210616]; Il2 [NCI-PID; PMID 15843522]; Rap1a [NCI-PID; PMID 16820412]; Ptpn7 [NCI-PID; PMID 10206983]; Map3k14 [NCI-PID; PMID 16691505]; Tgfb1 [NCI-PID; PMID 17540773]; Tnf [BEL-Large-Corpus; PMID 10903772]; Hras [BEL-Large-Corpus; PMID 17922028]; Rassf1 [BEL-Large-Corpus; PMID 19223555]; Csnk2a2 [KEA; PMID 17570479]; Dusp3 [Reactome]; Dusp10 [Reactome]; Dusp8 [Reactome]; Dusp5 [Reactome]; Dusp16 [Reactome]; Dusp7 [Reactome]; Mapk1 [Reactome]; Dusp9 [Reactome]; Ptp4a3 [NCI-PID]
Phosphorylation at Tyr205 by Dusp6 [NCI-PID, Reactome; PMID 11432864, 12110689, 14690430, 15509650, 17322878, 21493899, 22569333, 8626780, 8910287, 9596579]; Iqgap1 [NCI-PID; PMID 11319218, 1330321, 16135787, 17563371, 7992057, 8226933, 8248196]; Sdc4 [NCI-PID; PMID 11432864, 12110689, 15509650, 21493899, 22569333]; Cdh1 [NCI-PID; PMID 11432864, 12110689, 15509650, 21493899, 22569333]; Prkca [NCI-PID; PMID 11704645, 12598525, 8903320, 9160888]; Fgf2 [NCI-PID, Sparser; PMID 12750158, 29436393, 9490736]; Pld2 [NCI-PID; PMID 12824293, 12890486, 16049136]; Arf6 [NCI-PID; PMID 15210957, 16452216, 17363898]; Rhoa [NCI-PID; PMID 10617617, 12810709, 9854026]; Hgf [BEL-Large-Corpus; PMID 16397249, 17667909]; Prkcb [NCI-PID; PMID 10327068, 8903320]; F11r [NCI-PID; PMID 12750158, 9490736]; Stat1 [NCI-PID; PMID 10995751, 12048245]; Raf1 [NCI-PID; PMID 18319301, 19435802]; Tnfsf10 [NCI-PID; PMID 11278665, 12668516]; Egf [BEL-Large-Corpus; PMID 17081983]; Ins1 [REACH; PMID 22328777]; Ins2 [REACH; PMID 22328777]; Fgf15 [Sparser; PMID 28508871]; Prrt2 [NCI-PID; PMID 11532940]; Prkcq [NCI-PID; PMID 16210616]; Il2 [NCI-PID; PMID 15843522]; Rap1a [NCI-PID; PMID 16820412]; Ptpn7 [NCI-PID; PMID 10206983]; Map3k14 [NCI-PID; PMID 16691505]; Tgfb1 [NCI-PID; PMID 17540773]; Dusp10 [Reactome]; Dusp8 [Reactome]; Dusp5 [Reactome]; Dusp16 [Reactome]; Dusp7 [Reactome]; Mapk1 [Reactome]; Dusp9 [Reactome]; Ptp4a3 [NCI-PID]
Phosphorylation at Tyr223 by Map2k1 [PhosphoNetworks]; Map2k2 [PhosphoNetworks]
Phosphorylation at Ser226 by Mapk1 [REACH; PMID 21707490]
Phosphorylation at Ser284 by Map2k2 [PhosphoNetworks]